A KEGG organism pathway
Organism: Kordia sp. SMS9 (Prokaryotes > Bacteria > Bacteroidota > Kordia)
Projected from a reference pathway through KEGG orthologs, so not all of it need apply to this organism.

[Interactions and regulation (reference wiring, genes placed by orthology)]
- lpxA activates KDO2-lipid A.

[Genes]
- amiC (KORDIASMS9_03726): N-acetylmuramoyl-L-alanine amidase AmiC [K01448; EC 3.5.1.28]
- cwlC (KORDIASMS9_02489): sporulation-specific N-acetylmuramoyl-L-alanine amidase [K01448; EC 3.5.1.28]
- KORDIASMS9_02672: N-acetylmuramoyl-L-alanine amidase [K01448; EC 3.5.1.28]
- ppiA (KORDIASMS9_02728): peptidyl-prolyl cis-trans isomerase A [K03767; EC 5.2.1.8]
- ppiB (KORDIASMS9_03573): putative peptidyl-prolyl cis-trans isomerase [K03767; EC 5.2.1.8]
- KORDIASMS9_01239: outer membrane efflux protein [K12340]
- bepC (KORDIASMS9_01075): outer membrane efflux protein BepC [K12340]
- bepC (KORDIASMS9_01746): outer membrane efflux protein BepC [K12340]
- tolC (KORDIASMS9_01431): outer membrane protein TolC [K12340]
- tolC (KORDIASMS9_02198): outer membrane protein TolC [K12340]
- lpxA (KORDIASMS9_03470): acyl-[acyl-carrier-protein]--UDP-N-acetylglucosamine O-acyltransferase [K00677; EC 2.3.1.129]

The pathway described above: Cationic antimicrobial peptide (CAMP) resistance - Kordia sp. SMS9
KEGG pathway kos01503
Class: Human Diseases > Drug resistance: antimicrobial
